L-tryptophan biosynthesis in Rickenella mellea

Class: Amino-acid biosynthesis. Proteins placed by automatic annotation (unreviewed entries).

Sub-pathway: L-tryptophan from chorismate
Step 4 of 5: indole-3-glycerol-phosphate synthase (EC 4.1.1.48); phosphoribosylanthranilate isomerase (EC 5.3.1.24); anthranilate synthase (EC 4.1.3.27). Genes: BD410DRAFT_726328 (A0A4Y7PYE7)
  1-(2-carboxyphenylamino)-1-deoxy-D-ribulose 5-phosphate + H(+) = (1S,2R)-1-C-(indol-3-yl)glycerol 3-phosphate + CO2 + H2O [RHEA:23476]
  N-(5-phospho-beta-D-ribosyl)anthranilate = 1-(2-carboxyphenylamino)-1-deoxy-D-ribulose 5-phosphate [RHEA:21540]
  chorismate + L-glutamine = anthranilate + pyruvate + L-glutamate + H(+) [RHEA:21732]
Step 5 of 5: tryptophan synthase (EC 4.2.1.20). Genes: BD410DRAFT_744882 (A0A4Y7QD66)
  (1S,2R)-1-C-(indol-3-yl)glycerol 3-phosphate + L-serine = D-glyceraldehyde 3-phosphate + L-tryptophan + H2O [RHEA:10532]

Not placed at a step:
Other members. Genes: BD410DRAFT_812542 (A0A4Y7QKX1)
